Organism: Melampsora larici-populina 98AG31. Proteins placed by automatic annotation (unreviewed entries).

Other members. Genes: MELLADRAFT_115459 (F4RAS0), MELLADRAFT_33857 (F4RC30), MELLADRAFT_42401 (F4RCD2), MELLADRAFT_42601 (F4RE02), MELLADRAFT_106109 (F4RKE9), MELLADRAFT_107737 (F4RQS6), MELLADRAFT_108006 (F4RRN1), MELLADRAFT_108833 (F4RUF1), MELLADRAFT_91262 (F4RYE6), MELLADRAFT_57224 (F4RZY3), MELLADRAFT_93052 (F4S3R5), MELLADRAFT_93183 (F4S431), MELLADRAFT_50904 (F4S9F4), MELLADRAFT_118656 (F4SC58)

Pathway: protein ubiquitination (protein modification) in Melampsora larici-populina 98AG31.
